alpha-Linolenic acid metabolism - Fulvivirga ligni
KEGG pathway flw00592
Organism: Fulvivirga ligni (Prokaryotes > Bacteria > Bacteroidota > Fulvivirga)
Projected from a reference pathway through KEGG orthologs, so not all of it need apply to this organism.
Class: Metabolism > Lipid metabolism

Reactions
  3-Oxo-OPC8-CoA => OPC6-CoA. OPC6-CoA + Acetyl-CoA <=> CoA + 3-Oxo-OPC8-CoA (R07891, EC 2.3.1.16). Catalysed by acetyl-CoA acyltransferase: LVD16_04310.
  3-Oxo-OPC6-CoA => OPC4-CoA. OPC4-CoA + Acetyl-CoA <=> CoA + 3-Oxo-OPC6-CoA (R07895, EC 2.3.1.16). Catalysed by acetyl-CoA acyltransferase: LVD16_04310.
  3-Oxo-OPC4-CoA => (+)-7-Isojasmonic acid CoA. (+)-7-Isojasmonic acid CoA + Acetyl-CoA <=> CoA + 3-Oxo-OPC4-CoA (R07899, EC 2.3.1.16). Catalysed by acetyl-CoA acyltransferase: LVD16_04310.
